RNA processing > mRNA silencing > miRNA pathway > pri-miRNA recruitment factor (STV1)
Citrus clementina, MapMan bin assignment (PLAZA 5.0)

Identifier: 16.9.2.3
Parent bin: RNA processing > mRNA silencing > miRNA pathway

Genes assigned to this bin (2):
- LOC18049070 (60S ribosomal protein L24)
- LOC18047526 (60S ribosomal protein L24)
